MapMan bin: Protein homeostasis > ubiquitin-proteasome system > ubiquitin-fold protein deconjugation > RUB deconjugation > COP9 signalosome complex > component CSN7
Species: Brassica oleracea
Database: MapMan bin assignment (PLAZA 5.0)
Identifier: 19.2.3.3.1.7
Parent bin: Protein homeostasis > ubiquitin-proteasome system > ubiquitin-fold protein deconjugation > RUB deconjugation > COP9 signalosome complex

Genes assigned to this bin (3):
- BolC5t28796H
- BolC7t42709H
- BolC8t52924H
